# Nitrogen metabolism - Pseudomonas benzopyrenica
KEGG pathway pben00910
Organism: Pseudomonas benzopyrenica (Prokaryotes > Bacteria > other Gammaproteobacteria > Pseudomonas)
The steps and any description are KEGG's general ones. This genome's genes are matched to them by orthology.
Only part of this genome's gene assignments is listed here.
Class: Metabolism > Energy metabolism

Reactions:
* Nitrite => Ammonia. Ammonia + 3 NAD+ + 2 H2O <=> Nitrite + 3 NADH + 3 H+ (R00787, EC 1.7.1.15). Catalysed by nitrite reductase (NADH) large subunit: nirB (V6W80_05840); nitrite reductase (NADH) small subunit: nirD (V6W80_05845).
* Ammonia => L-Glutamine. ATP + L-Glutamate + Ammonia <=> ADP + Orthophosphate + L-Glutamine (R00253, EC 6.3.1.2). Catalysed by glutamine synthetase: V6W80_13240.
* L-Glutamate <=> Ammonia. L-Glutamate + NAD+ + H2O <=> 2-Oxoglutarate + Ammonia + NADH + H+ (R00243, EC 1.4.1.2). Catalysed by glutamate dehydrogenase: V6W80_06800.
* L-Glutamate <=> Ammonia. L-Glutamate + NADP+ + H2O <=> 2-Oxoglutarate + Ammonia + NADPH + H+ (R00248, EC 1.4.1.13). Catalysed by glutamate synthase (NADPH) large chain: gltB (V6W80_03150).
* L-Glutamine => L-Glutamate. 2 L-Glutamate + NADP+ <=> L-Glutamine + 2-Oxoglutarate + NADPH + H+ (R00114, EC 1.4.1.13). Catalysed by glutamate synthase (NADPH) large chain: gltB.

Other genes on the map:
* ntrB (V6W80_14035): nitrate/nitrite transport system permease protein [K15577]
